MapMan bin: Nutrient uptake > sulfur assimilation > sulfate assimilation > (phospho)adenosine phosphosulfate reductase (APR)
Species: Trochodendron aralioides
Database: MapMan bin assignment (PLAZA 5.0)
Identifier: 25.2.1.3
Parent bin: Nutrient uptake > sulfur assimilation > sulfate assimilation

Genes assigned to this bin (7):
TAR374G1333 TAR633G1418 TAR371G1149 TAR624G1420 TAR626G1698 TAR622G1392 TAR627G0504
